Organism: Pyricularia grisea. Proteins placed by automatic annotation (unreviewed entries).

Sub-pathway: (4-hydroxyphenyl)pyruvate from prephenate (NADP(+) route)
Step 1 of 1: prephenate dehydrogenase (NADP(+)) (EC 1.3.1.13). Genes: PgNI_09441 (A0A6P8ATG8)
  prephenate + NADP(+) = 3-(4-hydroxyphenyl)pyruvate + CO2 + NADPH [RHEA:21640]

Pathway: L-tyrosine biosynthesis (amino-acid biosynthesis) in Pyricularia grisea.
